Bifidobacterium animalis BL3
============================

Carbohydrate-active enzymes of this genome, by CAZy family (locus or protein name [GenBank protein]).
Taxonomy ID: 28025
Lineage: cellular organisms; Bacteria; Bacillati; Actinomycetota; Actinomycetes; Bifidobacteriales; Bifidobacteriaceae; Bifidobacterium
Glycoside Hydrolases (GH) in 39 proteins; GlycosylTransferases (GT) in 33 proteins; Carbohydrate Esterases (CE) in 4 proteins; Carbohydrate-Binding Modules (CBM) in 10 proteins

GH1
  BGL50_00755 [ASL77085.1]
GH2
  BGL50_02375 [ASL77375.1]
  BGL50_01340 [ASL77193.1]
GH3
  BGL50_00230 [ASL76993.1]
  BGL50_07670 [ASL78318.1]
  BGL50_05065 [ASL77858.1]
GH5+CBM10
  BGL50_07200 [ASL78238.1]
GH13
  BGL50_07230 [ASL78243.1]
  BGL50_00690 [ASL77072.1]
  BGL50_04565 (fragment) [ASL77768.1]
  BGL50_07740 [ASL78332.1]
  BGL50_04575 (fragment) [ASL77770.1]
  BGL50_04705 [ASL77792.1]
  BGL50_05600 [ASL77954.1]
  BGL50_07885 [ASL78353.1]
  BGL50_04570 (fragment) [ASL77769.1]
GH25
  BGL50_07510 [ASL78290.1]
  BGL50_07505 [ASL78289.1]
GH30
  BGL50_00255 [ASL76997.1]
  BGL50_07040 [ASL78209.1]
GH32
  BGL50_06180 [ASL78061.1]
GH36
  BGL50_07920 [ASL78357.1]
  BGL50_07895 [ASL78355.1]
  BGL50_07605 [ASL78307.1]
GH42
  BGL50_00260 [ASL76998.1]
  BGL50_02410 [ASL77381.1]
GH43
  BGL50_02550 [ASL77403.1]
GH43+CBM91
  BGL50_02590 [ASL77410.1]
  BGL50_02575 [ASL77407.1]
GH51
  BGL50_00320 [ASL77010.1]
GH77
  BGL50_01865 [ASL77282.1]
  BGL50_07745 [ASL78333.1]
GH94
  BGL50_07055 (fragment) [ASL78212.1]
GH127
  BGL50_07865 [ASL78349.1]
GHnc
  BGL50_06805 [ASL78165.1]
GT1
  BGL50_06960 (fragment) [ASL78194.1]
  BGL50_06955 (fragment) [ASL78193.1]
GT2
  BGL50_06885 [ASL78471.1]
  BGL50_07480 [ASL78478.1]
  BGL50_06910 [ASL78184.1]
  BGL50_06865 [ASL78177.1]
  BGL50_06730 [ASL78153.1]
  BGL50_06965 [ASL78195.1]
  BGL50_06860 [ASL78176.1]
  BGL50_02445 [ASL77385.1]
  BGL50_06970 [ASL78196.1]
  BGL50_07500 [ASL78288.1]
  BGL50_02455 [ASL78414.1]
  BGL50_06875 [ASL78179.1]
  BGL50_06825 [ASL78169.1]
  BGL50_07550 [ASL78298.1]
  BGL50_06850 [ASL78174.1]
  BGL50_07485 [ASL78285.1]
GT4
  BGL50_04390 [ASL78437.1]
  BGL50_04065 [ASL78434.1]
  BGL50_05445 [ASL77926.1]
  BGL50_03040 [ASL77491.1]
GT28
  BGL50_05965 [ASL78022.1]
GT35
  BGL50_00375 [ASL77018.1]
GT39
  BGL50_07645 [ASL78315.1]
GT51
  BGL50_01085 [ASL77148.1]
  BGL50_06745 [ASL78155.1]
GT111
  BGL50_06880 [ASL78180.1]
GT119
  BGL50_05970 [ASL78023.1]
  BGL50_00430 [ASL77028.1]
GT127
  BGL50_06870 [ASL78178.1]
GTnc
  BGL50_06890 [ASL78181.1]
  BGL50_04950 [ASL77837.1]
CE2
  BGL50_00750 [ASL77084.1]
CE4
  BGL50_00630 [ASL77060.1]
  BGL50_00850 [ASL77104.1]
CE20
  BGL50_02580 [ASL77408.1]
CBM23
  BGL50_00065 [ASL76965.1]
  BGL50_00060 (fragment) [ASL76964.1]
CBM48+GH13
  BGL50_07720 [ASL78328.1]
  BGL50_01880 [ASL77285.1]
  BGL50_04915 [ASL77830.1]
  BGL50_04825 [ASL77814.1]
CBM50
  BGL50_06030 [ASL78034.1]